Heme O biosynthesis in Daejeonella rubra

Class: Porphyrin-containing compound metabolism. Proteins placed by automatic annotation (unreviewed entries).

Sub-pathway: heme O from protoheme
Step 1 of 1: heme o synthase (EC 2.5.1.141). Genes: ctaB (SAMN05421813_11524, A0A1G9U2Y9)
  heme b + (2E,6E)-farnesyl diphosphate + H2O = Fe(II)-heme o + diphosphate [RHEA:28070]
